Pathway: One carbon pool by folate - Cellulomonas palmilytica
KEGG pathway cpal00670
Organism: Cellulomonas palmilytica (Prokaryotes > Bacteria > Actinomycetota > Cellulomonas)
Derived from the reference map by orthology, which does not show that the pathway is active here.
Class: Metabolism > Metabolism of cofactors and vitamins

## C1-unit interconversion, prokaryotes (module M00140, partly present)
1. Tetrahydrofolate <=> 5,10-Methylenetetrahydrofolate. 5,10-Methylenetetrahydrofolate + Glycine + H2O <=> Tetrahydrofolate + L-Serine (R00945, EC 2.1.2.1). Catalysed by glycine hydroxymethyltransferase: F1D97_15490.
2. 5,10-Methylenetetrahydrofolate <=> 5,10-Methenyltetrahydrofolate. 5,10-Methylenetetrahydrofolate + NADP+ <=> 5,10-Methenyltetrahydrofolate + NADPH (R01220, EC 1.5.1.5). Catalysed by methylenetetrahydrofolate dehydrogenase (NADP+) / methenyltetrahydrofolate cyclohydrolase: F1D97_02705, F1D97_15485.
3. 5,10-Methenyltetrahydrofolate <=> 10-Formyltetrahydrofolate. 5,10-Methenyltetrahydrofolate + H2O <=> 10-Formyltetrahydrofolate + H+ (R01655, EC 3.5.4.9). Catalysed by methylenetetrahydrofolate dehydrogenase (NADP+) / methenyltetrahydrofolate cyclohydrolase: F1D97_02705, F1D97_15485.
4. 10-Formyltetrahydrofolate <=> Tetrahydrofolate. Reaction R00943. No gene is listed for this step.

## Methionine degradation (module M00035, partly present)
1. L-Methionine => S-Adenosyl-L-methionine. Orthophosphate + Diphosphate + S-Adenosyl-L-methionine <=> ATP + L-Methionine + H2O (R00177, EC 2.5.1.6). Catalysed by S-adenosylmethionine synthetase: F1D97_11325.
2. S-Adenosyl-L-methionine => S-Adenosyl-L-homocysteine. S-Adenosyl-L-methionine + DNA cytosine <=> S-Adenosyl-L-homocysteine + 5-Methylcytosine in DNA (R04858, EC 2.1.1.37). Catalysed by DNA (cytosine-5)-methyltransferase 1: dcm (F1D97_01600).
3. S-Adenosyl-L-homocysteine => L-Homocysteine. Reaction R00192. No gene is listed for this step.
4. L-Serine + L-Homocysteine => L-Cystathionine. L-Serine + L-Homocysteine <=> L-Cystathionine + H2O (R01290, EC 4.2.1.22). Catalysed by cystathionine beta-synthase: F1D97_13230.

## Further reactions
- Tetrahydrofolate <=> 5,10-Methylenetetrahydrofolate. [Protein]-S8-aminomethyldihydrolipoyllysine + Tetrahydrofolate <=> Dihydrolipoylprotein + 5,10-Methylenetetrahydrofolate + Ammonia (R04125, EC 2.1.2.10). Catalysed by glycine cleavage system T protein (aminomethyltransferase): gcvT (F1D97_04205).
- 5,10-Methylenetetrahydrofolate <=> Dihydrofolate. dUMP + 5,10-Methylenetetrahydrofolate <=> Dihydrofolate + dTMP (R02101, EC 2.1.1.45). Catalysed by thymidylate synthase: F1D97_09805.
- Dihydrofolate <=> Tetrahydrofolate. Tetrahydrofolate + NAD+ <=> Dihydrofolate + NADH + H+ (R00936, EC 1.5.1.3). Catalysed by dihydrofolate reductase: F1D97_09810.
- Dihydrofolate <=> Tetrahydrofolate. Tetrahydrofolate + NADP+ <=> Dihydrofolate + NADPH + H+ (R00939, EC 1.5.1.3). Catalysed by dihydrofolate reductase: F1D97_09810.
- 5,10-Methylenetetrahydrofolate => 5-Methyltetrahydrofolate. 5-Methyltetrahydrofolate + NAD+ <=> 5,10-Methylenetetrahydrofolate + NADH + H+ (R07168, EC 1.5.1.54). Catalysed by methylenetetrahydrofolate reductase (NADH): F1D97_04240.
- 5,10-Methenyltetrahydrofolate => Folinic acid. Folinic acid <=> 5,10-Methenyltetrahydrofolate + H2O (R02300, EC 2.1.2.10). Catalysed by glycine cleavage system T protein (aminomethyltransferase): gcvT.
- Folinic acid => 5,10-Methenyltetrahydrofolate. ATP + Folinic acid + H+ <=> ADP + Orthophosphate + 5,10-Methenyltetrahydrofolate (R02301, EC 6.3.3.2). Catalysed by 5-formyltetrahydrofolate cyclo-ligase: F1D97_06470.
- 5,10-Methenyltetrahydrofolate => Tetrahydrofolate. 5'-Phosphoribosylglycinamide + 5,10-Methenyltetrahydrofolate + H2O <=> 5'-Phosphoribosyl-N-formylglycinamide + Tetrahydrofolate (R04326, EC 2.1.2.2). Catalysed by phosphoribosylglycinamide formyltransferase 1: F1D97_03925.
- 10-Formyltetrahydrofolate => Tetrahydrofolate. 10-Formyltetrahydrofolate + H2O <=> Formate + Tetrahydrofolate (R00944, EC 3.5.1.10). Catalysed by formyltetrahydrofolate deformylase: purU (F1D97_15540).
- 10-Formyltetrahydrofolate <=> Tetrahydrofolate. 10-Formyltetrahydrofolate + 5'-Phosphoribosylglycinamide <=> Tetrahydrofolate + 5'-Phosphoribosyl-N-formylglycinamide (R04325, EC 2.1.2.2). Catalysed by phosphoribosylglycinamide formyltransferase 1: F1D97_03925.
- 10-Formyltetrahydrofolate <=> Tetrahydrofolate. 10-Formyltetrahydrofolate + 1-(5'-Phosphoribosyl)-5-amino-4-imidazolecarboxamide <=> Tetrahydrofolate + 1-(5'-Phosphoribosyl)-5-formamido-4-imidazolecarboxamide (R04560, EC 2.1.2.3). Catalysed by phosphoribosylaminoimidazolecarboxamide formyltransferase / IMP cyclohydrolase: purH (F1D97_15600).
- Folate => Tetrahydrofolate. Tetrahydrofolate + 2 NAD+ <=> Folate + 2 NADH + 2 H+ (R00937, EC 1.5.1.3). Catalysed by dihydrofolate reductase: F1D97_09810.
- Folate => Tetrahydrofolate. Tetrahydrofolate + 2 NADP+ <=> Folate + 2 NADPH + 2 H+ (R00940, EC 1.5.1.3). Catalysed by dihydrofolate reductase: F1D97_09810.
- Folate <=> Dihydrofolate. Dihydrofolate + NAD+ <=> Folate + NADH + H+ (R02235, EC 1.5.1.3). Catalysed by dihydrofolate reductase: F1D97_09810.
- Folate <=> Dihydrofolate. Dihydrofolate + NADP+ <=> Folate + NADPH + H+ (R02236, EC 1.5.1.3). Catalysed by dihydrofolate reductase: F1D97_09810.

## Other genes on the map
- gcvP (F1D97_04200): aminomethyl-transferring glycine dehydrogenase [K00281; EC 1.4.4.2]
- lpdA (F1D97_12950): dihydrolipoyl dehydrogenase [K00382; EC 1.8.1.4]
- gcvH (F1D97_04210): glycine cleavage system protein GcvH [K02437]

## Modules complete in this genome
- Glycine cleavage system (M00621)
